Organism: Trifolium pratense
Source: MapMan bin assignment (PLAZA 5.0)

Genes assigned to this bin (2):
- TPR.G14216
- TPR.G34450

MapMan bin: Chromatin organisation > post-translational histone modification > histone lysine methylation > JmjC group histone demethylase activities > histone demethylase (JMJD6)
Identifier: 12.3.3.8.3
Parent bin: Chromatin organisation > post-translational histone modification > histone lysine methylation > JmjC group histone demethylase activities
